MapMan bin: Lipid metabolism > glycerolipid biosynthesis > phosphatidylcholine > CTP:phosphorylcholine cytidylyltransferase
Species: Spirodela polyrhiza
Database: MapMan bin assignment (PLAZA 5.0)
Identifier: 5.2.5.3
Parent bin: Lipid metabolism > glycerolipid biosynthesis > phosphatidylcholine

Genes assigned to this bin (2):
- Spipo5G0070600
- Spipo13G0054600
